Organism: Mariniphaga sediminis. Proteins placed by automatic annotation (unreviewed entries).

Sub-pathway: pyridoxal 5'-phosphate from pyridoxine 5'-phosphate
Step 1 of 1: pyridoxal 5'-phosphate synthase (EC 1.4.3.5). Genes: pdxH (D1164_18690, A0A399CUW5)
  pyridoxine 5'-phosphate + O2 = pyridoxal 5'-phosphate + H2O2 [RHEA:15149]
  pyridoxamine 5'-phosphate + O2 + H2O = pyridoxal 5'-phosphate + H2O2 + NH4(+) [RHEA:15817]

Pathway: pyridoxal 5'-phosphate salvage (cofactor metabolism) in Mariniphaga sediminis.
